# Biosynthesis of various plant secondary metabolites - Candidatus Kinetoplastidibacterium desouzai
KEGG pathway kde00999
Organism: Candidatus Kinetoplastidibacterium desouzai (Prokaryotes > Bacteria > Betaproteobacteria > Kinetoplastidibacterium)
Derived from the reference map by orthology, which does not show that the pathway is active here.
Class: Metabolism > Biosynthesis of other secondary metabolites

## Reactions
L-Methionine => S-Adenosyl-L-methionine. Orthophosphate + Diphosphate + S-Adenosyl-L-methionine <=> ATP + L-Methionine + H2O (R00177, EC 2.5.1.6). Catalysed by S-adenosylmethionine synthetase: CDSE_0118.
3-Dehydroshikimate => 3,5-Dehydroshikimate. 3-Dehydroshikimate + NADP+ <=> 3,5-Dehydroshikimate + NADPH + H+ (R12885, EC 1.1.1.25). Catalysed by shikimate dehydrogenase: CDSE_0049.
